MapMan bin: Protein homeostasis > ubiquitin-proteasome system > 26S proteasome > 19S regulatory particle > ATPase components > regulatory component RPT6
Species: Quercus lobata
Database: MapMan bin assignment (PLAZA 5.0)
Identifier: 19.2.5.2.1.6
Parent bin: Protein homeostasis > ubiquitin-proteasome system > 26S proteasome > 19S regulatory particle > ATPase components

Genes assigned to this bin (1):
- LOC115977017 (26S proteasome regulatory subunit 8 homolog A)
